# Bacterial secretion system - Nitrososphaera viennensis
KEGG pathway nvn03070
Organism: Nitrososphaera viennensis (Prokaryotes > Archaea > Nitrososphaerota > Nitrososphaera)
Genes are placed on KEGG's reference pathway by orthology. The organism may not use every step.
Class: Environmental Information Processing > Membrane transport

Genes
* ftsY (NVIE_030100): signal recognition particle receptor FtsY [K03110]
* srp54 (NVIE_016130): signal recognition particle SRP54 subunit protein [K03106; EC 3.6.5.4]
* tatA1 (NVIE_012240): TatA subunit of twin-arginine targeting system [K03116]
* tatA2 (NVIE_015530): TatA subunit of twin-arginine targeting system [K03116]
* tatC (NVIE_015520): TatC subunit of twin-arginine targeting system [K03118]
* NVIE_026580: putative type VI secretion system effector hcp1 - like protein [K11903]
